Organism: Rhizobium johnstonii 3841. Proteins placed by automatic annotation (unreviewed entries).

Member: apolipoprotein N-acyltransferase (EC 2.3.1.269). Genes: int (RL0391, Q1MMC0)
  N-terminal S-1,2-diacyl-sn-glyceryl-L-cysteinyl-[lipoprotein] + a glycerophospholipid = N-acyl-S-1,2-diacyl-sn-glyceryl-L-cysteinyl-[lipoprotein] + a 2-acyl-sn-glycero-3-phospholipid + H(+) [RHEA:48228]

Pathway: lipoprotein biosynthesis (N-acyl transfer) (protein modification) in Rhizobium johnstonii 3841.
